Biosynthesis of secondary metabolites in Naumovozyma castellii (part 1 of 4)
Subsystem of Naumovozyma_castellii (Yeast-Species-GEMs, models), a genome-scale metabolic model of Naumovozyma castellii. It holds 586 reactions and 273 genes.

- 2-dehydropantoate + H+ + NADPH => (R)-pantoate + NADP(+) in the cytoplasm. 2-dehydropantoate 2-reductase (EC 1.1.1.169), encoded by G0VIY7_NAUCC.
- (R)-pantoate + ATP + beta-alanine => (R)-pantothenate + AMP + diphosphate + H+ in the cytoplasm. pantothenate synthase (EC 6.3.2.1), encoded by G0VEC0_NAUCC or G0VFK9_NAUCC or G0VHN0_NAUCC or G0V5Z6_NAUCC or G0V6D2_NAUCC.
- acetaldehyde + H2O + NADP(+) => acetate + 2 H+ + NADPH in the cytoplasm. aldehyde dehydrogenase (acetaldehyde, NADP) (EC 1.2.1.4), encoded by G0VCK2_NAUCC or G0VJM5_NAUCC or G0VFZ0_NAUCC.
- acetate + ATP + CoA => acetyl-CoA + AMP + diphosphate in the cytoplasm. acetyl-CoA synthetase (EC 6.2.1.1), encoded by G0V773_NAUCC or NCAS0C03040 or NCAS0B03240.
- 3-methyl-2-oxobutanoate + acetyl-CoA + H2O => 2-isopropylmalate + CoA + H+ in the cytoplasm. 2-isopropylmalate synthase (EC 2.3.3.13), encoded by G0VA45_NAUCC.
- 2-isopropylmaleic acid + H2O <=> 2-isopropylmalate in the cytoplasm. 2-isopropylmalate hydratase (EC 4.2.1.33), encoded by NCAS0A03480 or G0V5I8_NAUCC.
- 2 acetyl-CoA <=> acetoacetyl-CoA + CoA in the cytoplasm. acetyl-CoA C-acetyltransferase (EC 2.3.1.9), encoded by G0VCN0_NAUCC.
- acetoacetyl-CoA + acetyl-CoA + H2O => 3-hydroxy-3-methylglutaryl-CoA + CoA + H+ in the cytoplasm. hydroxymethylglutaryl CoA synthase (EC 2.3.3.10), encoded by G0VBZ8_NAUCC.
- 3-hydroxy-3-methylglutaryl-CoA + 2 H+ + 2 NADPH => (R)-mevalonate + CoA + 2 NADP(+) in the cytoplasm. hydroxymethylglutaryl CoA reductase (EC 1.1.1.34), encoded by G0V6T0_NAUCC.
- (R)-mevalonate + ATP => (R)-5-phosphomevalonic acid + ADP + H+ in the cytoplasm. mevalonate kinase (atp) (EC 2.7.1.36), encoded by G0VC91_NAUCC.
- (R)-5-phosphomevalonic acid + ATP => (R)-5-diphosphomevalonic acid + ADP in the cytoplasm. phosphomevalonate kinase (EC 2.7.4.2), encoded by G0VC81_NAUCC.
- (R)-5-diphosphomevalonic acid + ATP => ADP + CO2 + isopentenyl diphosphate + phosphate in the cytoplasm. mevalonate pyrophoshate decarboxylase (EC 4.1.1.33), encoded by G0V6L3_NAUCC.
- isopentenyl diphosphate + prenyl diphosphate(3-) => diphosphate + geranyl diphosphate in the cytoplasm. dimethylallyltranstransferase (EC 2.5.1.1, 2.5.1.10), encoded by G0VAP1_NAUCC.
- geranyl diphosphate + isopentenyl diphosphate => farnesyl diphosphate + diphosphate in the cytoplasm. geranyltranstransferase (EC 2.5.1.1, 2.5.1.10), encoded by G0VAP1_NAUCC.
- farnesyl diphosphate + isopentenyl diphosphate => geranylgeranyl diphosphate + diphosphate in the cytoplasm. farnesyltranstransferase (EC 2.5.1.-, 2.5.1.1, 2.5.1.10, 2.5.1.29), encoded by G0VCJ4_NAUCC.
- isopentenyl diphosphate <=> prenyl diphosphate(3-) in the cytoplasm. isopentenyl-diphosphate D-isomerase (EC 5.3.3.2), encoded by G0VCF4_NAUCC.
- (R)-mevalonate + CTP => (R)-5-phosphomevalonic acid + CDP + H+ in the cytoplasm. mevalonate kinase (ctp) (EC 2.7.1.36), encoded by G0VC91_NAUCC.
- ATP + CDP => ADP + CTP in the cytoplasm. nucleoside diphosphate kinase (EC 2.7.4.6), encoded by G0VJE4_NAUCC.
- (R)-mevalonate + GTP => (R)-5-phosphomevalonic acid + GDP + H+ in the cytoplasm. mevalonate kinase (gtp) (EC 2.7.1.36), encoded by G0VC91_NAUCC.
- (R)-mevalonate + UTP => (R)-5-phosphomevalonic acid + H+ + UDP in the cytoplasm. mevalonate kinase (UTP) (EC 2.7.1.36), encoded by G0VC91_NAUCC.
- H2O + indol-3-ylacetaldehyde + NADP(+) => 2 H+ + indole-3-acetate + NADPH in the cytoplasm. aldehyde dehydrogenase (indole-3-acetaldehyde, NADP) (EC 1.2.1.4), encoded by G0VCK2_NAUCC or G0VJM5_NAUCC or G0VFZ0_NAUCC.
- D-glucose 6-phosphate + NADP(+) => 6-O-phosphono-D-glucono-1,5-lactone + H+ + NADPH in the cytoplasm. glucose 6-phosphate dehydrogenase (EC 1.1.1.49), encoded by NCAS0H03590 or G0V5B0_NAUCC or NCAS0H03590.
- 6-O-phosphono-D-glucono-1,5-lactone + H2O => 6-phospho-D-gluconate + H+ in the cytoplasm. 6-phosphogluconolactonase (EC 3.1.1.31), encoded by G0VDT5_NAUCC.
- 6-phospho-D-gluconate + NADP(+) => CO2 + D-ribulose 5-phosphate + NADPH in the cytoplasm. phosphogluconate dehydrogenase (EC 1.1.1.44), encoded by G0VGR6_NAUCC.
- D-ribulose 5-phosphate => 2-hydroxy-3-oxobutyl phosphate + formate + H+ in the cytoplasm. 3,4-dihydroxy-2-butanone-4-phosphate synthase (EC 4.1.99.12), encoded by G0VK82_NAUCC.
- D-ribulose 5-phosphate <=> ribose-5-phosphate in the cytoplasm. ribose-5-phosphate isomerase (EC 5.3.1.6), encoded by G0VA31_NAUCC.
- alpha-D-ribose 1-phosphate(2-) <=> ribose-5-phosphate in the cytoplasm. phosphopentomutase (EC 5.4.2.2, 5.4.2.7), encoded by G0VGL0_NAUCC or G0V6A1_NAUCC or G0VC24_NAUCC.
- ATP + ribose-5-phosphate => AMP + H+ + PRPP in the cytoplasm. phosphoribosylpyrophosphate synthetase (EC 2.7.6.1), encoded by (G0V5T2_NAUCC and G0V946_NAUCC) or (G0V5T2_NAUCC and G0V8L5_NAUCC) or (G0V946_NAUCC and G0VCY8_NAUCC).
- ATP + PRPP => 5-phosphoribosyl-ATP + diphosphate in the cytoplasm. ATP phosphoribosyltransferase (EC 2.4.2.17), encoded by G0VFW6_NAUCC.
- 5-phosphoribosyl-ATP + H2O => 1-(5-phosphoribosyl)-5'-AMP + diphosphate + H+ in the cytoplasm. phosphoribosyl-ATP pyrophosphatase (EC 1.1.1.23, 3.5.4.19, 3.6.1.31), encoded by G0VAT9_NAUCC.
- 1-(5-phosphoribosyl)-5'-AMP + H2O => 1-(5-phospho-D-ribosyl)-5-[(5-phospho-D-ribosylamino)methylideneamino]imidazole-4-carboxamide in the cytoplasm. phosphoribosyl-AMP cyclohydrolase (EC 1.1.1.23, 3.5.4.19, 3.6.1.31), encoded by G0VAT9_NAUCC.
- 1-(5-phospho-D-ribosyl)-5-[(5-phospho-D-ribosylamino)methylideneamino]imidazole-4-carboxamide => 5-[(5-phospho-1-deoxy-D-ribulos-1-ylamino)methylideneamino]-1-(5-phospho-D-ribosyl)imidazole-4-carboxamide in the cytoplasm. 1-(5-phosphoribosyl)-5-[(5-phosphoribosylamino)methylideneamino)imidazole-4-carboxamide isomerase (EC 5.3.1.16), encoded by G0V8L0_NAUCC.
- 5-[(5-phospho-1-deoxy-D-ribulos-1-ylamino)methylideneamino]-1-(5-phospho-D-ribosyl)imidazole-4-carboxamide + L-glutamine => AICAR + D-erythro-1-(imidazol-4-yl)glycerol 3-phosphate + H+ + L-glutamate in the cytoplasm. Imidazole-glycerol-3-phosphate synthase (EC 2.4.2.-, 4.1.3.-), encoded by G0VIV0_NAUCC.
- 10-formyl-THF + AICAR <=> phosphoribosyl-formamido-carboxamide + THF in the cytoplasm. phosphoribosylaminoimidazolecarboxamide formyltransferase (EC 2.1.2.3, 3.5.4.10), encoded by NCAS0F01880 or NCAS0F01880.
- phosphoribosyl-formamido-carboxamide <=> H2O + IMP in the cytoplasm. inosine monophosphate cyclohydrolase (EC 2.1.2.3, 3.5.4.10), encoded by NCAS0F01880 or NCAS0F01880.
- H2O + IMP + NAD => H+ + NADH + xanthosine-5-phosphate in the cytoplasm. IMP dehydrogenase (EC 1.1.1.205), encoded by G0V5V1_NAUCC.
- L-serine + THF <=> 5,10-methylenetetrahydrofolate + H2O + L-glycine in the cytoplasm. glycine hydroxymethyltransferase (EC 2.1.2.1), encoded by G0VA89_NAUCC or G0VD09_NAUCC.
- 5-phosphoribosylamine + ATP + L-glycine => 5-phospho-ribosyl-glycineamide + ADP + H+ + phosphate in the cytoplasm. phosphoribosylglycinamidine synthetase (EC 6.3.3.1, 6.3.4.13), encoded by G0VF37_NAUCC.
- 10-formyl-THF + 5-phospho-ribosyl-glycineamide => 5'-phosphoribosyl-N-formylglycineamide + H+ + THF in the cytoplasm. glycinamide ribotide transformylase (EC 2.1.2.2), encoded by G0V8G8_NAUCC.
- 5'-phosphoribosyl-N-formylglycineamide + ATP + H2O + L-glutamine => 5'-phosphoribosyl-N-formylglycineamidine + ADP + H+ + L-glutamate + phosphate in the cytoplasm. 5'-phosphoribosylformyl glycinamidine synthetase (EC 6.3.5.3), encoded by G0V5P5_NAUCC.
- 5'-phosphoribosyl-N-formylglycineamidine + ATP => 5'-phosphoribosyl-5-aminoimidazole + ADP + 2 H+ + phosphate in the cytoplasm. phopshoribosylaminoimidazole synthetase (EC 6.3.3.1, 6.3.4.13), encoded by G0VF37_NAUCC.
- 5'-phosphoribosyl-5-aminoimidazole + ATP + CO2 + H2O => ADP + H+ + phosphate + phosphoribosyl-carboxy-aminoimidazole in the cytoplasm. phosphoribosylaminoimidazole-carboxylase (EC 4.1.1.21), encoded by G0VJ46_NAUCC.
- ATP + L-aspartate + phosphoribosyl-carboxy-aminoimidazole => 5'-phosphoribosyl-4-(N-succinocarboxamide)-5-aminoimidazole + ADP + H+ + phosphate in the cytoplasm. phosphoribosyl amino imidazolesuccinocarbozamide synthetase (EC 6.3.2.6), encoded by G0VK20_NAUCC.
- 5'-phosphoribosyl-4-(N-succinocarboxamide)-5-aminoimidazole => AICAR + fumarate in the cytoplasm. adenylosuccinate lyase (AICAR) (EC 4.3.2.2), encoded by G0VKR1_NAUCC.
- adenylo-succinate <=> AMP + fumarate in the cytoplasm. adenylosuccinate lyase (EC 4.3.2.2), encoded by G0VKR1_NAUCC.
- (N(omega)-L-arginino)succinic acid <=> fumarate + L-arginine in the cytoplasm. argininosuccinate lyase (EC 4.3.2.1), encoded by G0V7L2_NAUCC.
- fumarate + H2O <=> (S)-malate in the cytoplasm. fumarase, cytoplasmic (EC 4.2.1.2), encoded by G0VE52_NAUCC.
- (S)-malate + NAD <=> H+ + NADH + oxaloacetate in the cytoplasm. malate dehydrogenase, cytoplasmic (EC 1.1.1.37), encoded by G0VD84_NAUCC.
- 2-oxoglutarate + L-aspartate <=> L-glutamate + oxaloacetate in the cytoplasm. aspartate transaminase (EC 2.6.1.1), encoded by G0V683_NAUCC or G0V6N5_NAUCC.
- 2-oxoadipic acid + L-glutamate <=> 2-oxoglutarate + L-2-aminoadipate in the cytoplasm. 2-aminoadipate transaminase (EC 2.6.1.39, 2.6.1.57, 2.6.1.7), encoded by G0V651_NAUCC or G0VF72_NAUCC or G0V7N2_NAUCC.
- 2-oxoglutarate + H+ + L-glutamine + NADH => 2 L-glutamate + NAD in the cytoplasm. glutamate synthase (NADH2) (EC 1.4.1.14), encoded by G0V927_NAUCC.
- H+ + L-glutamate => CO2 + gamma-aminobutyrate in the cytoplasm. glutamate decarboxylase (EC 4.1.1.15), encoded by G0VC50_NAUCC.
- ATP + L-glutamate + tRNA(Glu) => AMP + diphosphate + Glu-tRNA(Glu) in the cytoplasm. glutamyl-tRNA synthetase (EC 6.1.1.17), encoded by G0VF30_NAUCC.
- 3-(imidazol-4-yl)-2-oxopropyl dihydrogen phosphate + L-glutamate => 2-oxoglutarate + L-histidinol phosphate in the cytoplasm. histidinol-phosphate transaminase (EC 2.6.1.9), encoded by G0V9W1_NAUCC.
- 2-oxoglutarate + L-isoleucine <=> (S)-3-methyl-2-oxopentanoate + L-glutamate in the cytoplasm. isoleucine transaminase (EC 2.6.1.42), encoded by G0VL14_NAUCC or G0VL14_NAUCC.
- (S)-3-methyl-2-oxopentanoate + H+ => 2-methylbutanal + CO2 in the cytoplasm. 3-methyl-2-oxopentanoate decarboxylase (EC 4.1.1.-, 4.1.1.1, 4.1.1.43, 4.1.1.74), encoded by G0VDV7_NAUCC or G0VDV7_NAUCC or NCAS0A14240 or Naumovozyma_castellii@Seq_4084 or G0V666_NAUCC.
- 2-methylbutanal + H+ + NADH => 2-methylbutanol + NAD in the cytoplasm. aldehyde dehydrogenase (2-methylbutanol, NAD) (EC 1.1.1.-, 1.1.1.1, 1.1.1.284), encoded by G0V924_NAUCC or G0VK69_NAUCC or G0V788_NAUCC or G0VK69_NAUCC.
- 2-methylbutanal + H+ + NADPH => 2-methylbutanol + NADP(+) in the cytoplasm. aldehyde dehydrogenase (2-methylbutanol, NADP) (EC 1.1.1.-, 1.1.1.2), encoded by NCAS0C03020 or NCAS0D01220 or G0VJ37_NAUCC.
- isocitrate + NADP(+) => 2-oxoglutarate + CO2 + NADPH in the cytoplasm. isocitrate dehydrogenase (NADP) (EC 1.1.1.42), encoded by G0V5S1_NAUCC or G0V7I2_NAUCC or G0VHE3_NAUCC.
- 2-oxoglutarate + erythro-4-hydroxy-L-glutamic acid => 4-hydroxy-2-oxoglutarate + L-glutamate in the cytoplasm. L-erythro-4-hydroxyglutamate:2-oxoglutarate aminotransferase (EC 2.6.1.1), encoded by G0V683_NAUCC.
- 2-oxoglutarate + L-leucine <=> 4-methyl-2-oxopentanoate + L-glutamate in the cytoplasm. leucine transaminase (EC 2.6.1.42), encoded by G0VL14_NAUCC or G0VL14_NAUCC.
- 4-methyl-2-oxopentanoate + H+ => 3-methylbutanal + CO2 in the cytoplasm. 4-methyl-2-oxopentanoate decarboxylase (EC 4.1.1.-), encoded by G0VDV7_NAUCC or G0VDV7_NAUCC or NCAS0A14240 or Naumovozyma_castellii@Seq_4084 or G0V666_NAUCC.
- 3-methylbutanal + H+ + NADH => isoamylol + NAD in the cytoplasm. aldehyde dehydrogenase (isoamyl alcohol, NAD) (EC 1.1.1.-, 1.1.1.1, 1.1.1.284), encoded by G0V924_NAUCC or G0VK69_NAUCC or G0V788_NAUCC or G0VK69_NAUCC.
- 3-methylbutanal + H+ + NADPH => isoamylol + NADP(+) in the cytoplasm. aldehyde dehydrogenase (isoamyl alcohol, NADP) (EC 1.1.1.2), encoded by NCAS0C03020 or NCAS0D01220.
- NADP(+) + prephenate => 3-(4-hydroxyphenyl)pyruvate + CO2 + NADPH in the cytoplasm. prephenate dehydrogenase (NADP) (EC 1.3.1.13), encoded by G0VBE1_NAUCC.
- 3-(4-hydroxyphenyl)pyruvate + L-glutamate <=> 2-oxoglutarate + L-tyrosine in the cytoplasm. tyrosine transaminase (EC 2.6.1.39, 2.6.1.57), encoded by G0VF72_NAUCC.
- 2-oxoglutarate + ornithine => L-glutamate + L-glutamic 5-semialdehyde in the cytoplasm. ornithine transaminase (EC 2.6.1.13), encoded by G0VKY5_NAUCC.
- 2-oxoglutarate + L-phenylalanine <=> keto-phenylpyruvate + L-glutamate in the cytoplasm. phenylalanine transaminase (EC 2.6.1.39, 2.6.1.57), encoded by G0VF72_NAUCC.
- L-phenylalanine + pyruvate <=> keto-phenylpyruvate + L-alanine in the cytoplasm. phenylalanine transaminase (EC 2.6.1.57, 2.6.1.7), encoded by G0VA76_NAUCC.
- keto-phenylpyruvate + L-tryptophan => indole-3-pyruvate + L-phenylalanine in the cytoplasm. tryptophan transaminase (EC 2.6.1.57, 2.6.1.7), encoded by G0VA76_NAUCC.
- H+ + indole-3-pyruvate => CO2 + indol-3-ylacetaldehyde in the cytoplasm. indole-3-pyruvate decarboxylase (EC 4.1.1.-, 4.1.1.1, 4.1.1.43, 4.1.1.74), encoded by G0VDV7_NAUCC or G0VDV7_NAUCC or NCAS0A14240 or Naumovozyma_castellii@Seq_4084 or G0V666_NAUCC.
- H+ + indol-3-ylacetaldehyde + NADH => NAD + tryptophol in the cytoplasm. aldehyde dehydrogenase (tryptophol, NAD) (EC 1.1.1.-, 1.1.1.1, 1.1.1.284), encoded by G0V924_NAUCC or G0VK69_NAUCC or G0V788_NAUCC or G0VK69_NAUCC.
- glyoxylate + L-alanine => L-glycine + pyruvate in the cytoplasm. alanine glyoxylate aminotransferase (EC 2.6.1.44), encoded by G0VD08_NAUCC.
- H+ + pyruvate => acetaldehyde + CO2 in the cytoplasm. pyruvate decarboxylase (EC 4.1.1.-, 4.1.1.1, 4.1.1.43, 4.1.1.74), encoded by G0VDV7_NAUCC or G0VDV7_NAUCC or NCAS0A14240 or Naumovozyma_castellii@Seq_4084 or G0V666_NAUCC.
- 2 acetaldehyde => (R)-acetoin in the cytoplasm. acetaldehyde condensation (EC 4.1.1.-, 4.1.1.1, 4.1.1.43, 4.1.1.74), encoded by G0VDV7_NAUCC or G0VDV7_NAUCC or NCAS0A14240 or Naumovozyma_castellii@Seq_4084 or G0V666_NAUCC.
- acetaldehyde + H+ + pyruvate => (R)-acetoin + CO2 in the cytoplasm. pyruvate decarboxylase (acetoin-forming) (EC 4.1.1.-, 4.1.1.1, 4.1.1.43, 4.1.1.74), encoded by G0VDV7_NAUCC or G0VDV7_NAUCC or NCAS0A14240 or Naumovozyma_castellii@Seq_4084 or G0V666_NAUCC.
- acetaldehyde + H+ + NADH => ethanol + NAD in the cytoplasm. alcohol dehydrogenase, (acetaldehyde to ethanol) (EC 1.1.1.1), encoded by G0VK69_NAUCC or G0V788_NAUCC or G0VK69_NAUCC.
- ethanol + NAD => acetaldehyde + H+ + NADH in the cytoplasm. alcohol dehydrogenase (ethanol to acetaldehyde) (EC 1.1.1.1), encoded by G0VK69_NAUCC or G0V788_NAUCC or G0VK69_NAUCC.
- acetaldehyde + H2O + NAD => acetate + H+ + NADH in the cytoplasm. acetaldehyde dehydrogenase (EC 1.2.1.3), encoded by G0VCK2_NAUCC or G0VGL4_NAUCC or G0VJM5_NAUCC or G0VFZ0_NAUCC or G0VDN2_NAUCC.
- 3-(4-hydroxyphenyl)pyruvate + L-alanine <=> L-tyrosine + pyruvate in the cytoplasm. tyrosine transaminase (EC 2.6.1.57, 2.6.1.7), encoded by G0VA76_NAUCC.
- H+ + L-allysine + L-glutamate + NADPH => H2O + L-saccharopine + NADP(+) in the cytoplasm. saccharopine dehydrogenase (NADP, L-glutamate forming) (EC 1.5.1.10), encoded by G0V6M9_NAUCC.
- H2O + L-saccharopine + NAD => 2-oxoglutarate + H+ + L-lysine + NADH in the cytoplasm. saccharopine dehydrogenase (NAD, L-lysine forming) (EC 1.5.1.7), encoded by G0V7H5_NAUCC.
- 2-oxoglutarate + L-tryptophan => indole-3-pyruvate + L-glutamate in the cytoplasm. tryptophan transaminase (EC 2.6.1.39, 2.6.1.57), encoded by G0VF72_NAUCC.
- 2-oxoglutarate + L-valine <=> 3-methyl-2-oxobutanoate + L-glutamate in the cytoplasm. valine transaminase (EC 2.6.1.42), encoded by G0VL14_NAUCC or G0VL14_NAUCC.
- 3-methyl-2-oxobutanoate + H+ => CO2 + isobutyraldehyde in the cytoplasm. 3-methyl-2-oxobutanoate decarboxylase (EC 4.1.1.-, 4.1.1.1, 4.1.1.43, 4.1.1.74), encoded by G0VDV7_NAUCC or G0VDV7_NAUCC or NCAS0A14240 or Naumovozyma_castellii@Seq_4084 or G0V666_NAUCC.
- H+ + isobutyraldehyde + NADH => isobutanol + NAD in the cytoplasm. aldehyde dehydrogenase (isobutyl alcohol, NAD) (EC 1.1.1.-, 1.1.1.1, 1.1.1.284), encoded by G0V924_NAUCC or G0VK69_NAUCC or G0V788_NAUCC or G0VK69_NAUCC.
- H+ + isobutyraldehyde + NADPH => isobutanol + NADP(+) in the cytoplasm. aldehyde dehydrogenase (isobutyl alcohol, NADP) (EC 1.1.1.2), encoded by NCAS0C03020 or NCAS0D01220.
- H2O + L-histidinol phosphate => L-histidinol + phosphate in the cytoplasm. histidinol-phosphatase (EC 3.1.3.15), encoded by G0VA81_NAUCC.
- H2O + L-histidinol + 2 NAD => 3 H+ + L-histidine + 2 NADH in the cytoplasm. histidinol dehydrogenase (EC 1.1.1.23, 3.5.4.19, 3.6.1.31), encoded by G0VAT9_NAUCC.
- ATP + H+ + L-2-aminoadipate + NADPH => AMP + diphosphate + L-allysine + NADP(+) in the cytoplasm. L-aminoadipate-semialdehyde dehydrogenase (NADPH) (EC 1.2.1.31, 1.2.1.95, 2.7.8.7), encoded by G0VJU1_NAUCC and G0VEW7_NAUCC.
- ATP + oxaloacetate => ADP + CO2 + phosphoenolpyruvate in the cytoplasm. phosphoenolpyruvate carboxykinase (EC 4.1.1.49), encoded by G0V5Y5_NAUCC.
- D-erythrose 4-phosphate + H2O + phosphoenolpyruvate => 7-phospho-2-dehydro-3-deoxy-D-arabino-heptonic acid + phosphate in the cytoplasm. 3-deoxy-D-arabino-heptulosonate 7-phosphate synthetase (EC 2.5.1.54), encoded by G0VIU8_NAUCC or G0V816_NAUCC.
- 7-phospho-2-dehydro-3-deoxy-D-arabino-heptonic acid => 3-dehydroquinate + phosphate in the cytoplasm. 3-dehydroquinate synthase (EC 1.1.1.25, 2.5.1.19, 2.7.1.71, 4.2.1.10, 4.2.3.4), encoded by G0VBX7_NAUCC or NCAS0B05170.
- 3-dehydroquinate => 3-dehydroshikimate + H2O in the cytoplasm. 3-dehydroquinate dehydratase (EC 1.1.1.25, 2.5.1.19, 2.7.1.71, 4.2.1.10, 4.2.3.4), encoded by G0VBX7_NAUCC or NCAS0B05170.
- 3-dehydroshikimate + H+ + NADPH => NADP(+) + shikimate in the cytoplasm. shikimate dehydrogenase (EC 1.1.1.25, 2.5.1.19, 2.7.1.71, 4.2.1.10, 4.2.3.4), encoded by G0VBX7_NAUCC or NCAS0B05170.
- ATP + shikimate => 3-phosphoshikimic acid + ADP + H+ in the cytoplasm. shikimate kinase (EC 1.1.1.25, 2.5.1.19, 2.7.1.71, 4.2.1.10, 4.2.3.4), encoded by G0VBX7_NAUCC or NCAS0B05170.
- 3-phosphoshikimic acid + phosphoenolpyruvate => 5-O-(1-carboxyvinyl)-3-phosphoshikimic acid + phosphate in the cytoplasm. 3-phosphoshikimate 1-carboxyvinyltransferase (EC 1.1.1.25, 2.5.1.19, 2.7.1.71, 4.2.1.10, 4.2.3.4), encoded by G0VBX7_NAUCC or NCAS0B05170.
- 5-O-(1-carboxyvinyl)-3-phosphoshikimic acid => chorismate + phosphate in the cytoplasm. chorismate synthase (EC 4.2.3.5), encoded by G0VEW0_NAUCC.
- chorismate + L-glutamine => anthranilate + H+ + L-glutamate + pyruvate in the cytoplasm. anthranilate synthase (EC 4.1.3.27), encoded by G0V938_NAUCC and G0VHD7_NAUCC.
- chorismate => prephenate in the cytoplasm. chorismate mutase (EC 5.4.99.5), encoded by G0V867_NAUCC.
- H+ + prephenate => CO2 + H2O + keto-phenylpyruvate in the cytoplasm. prephenate dehydratase (EC 4.2.1.51), encoded by G0VFE0_NAUCC.
- 2-phospho-D-glyceric acid <=> H2O + phosphoenolpyruvate in the cytoplasm. enolase (EC 4.2.1.11), encoded by NCAS0C05630 or G0VDS4_NAUCC.
- ADP + H+ + phosphoenolpyruvate => ATP + pyruvate in the cytoplasm. pyruvate kinase (EC 2.7.1.40), encoded by KPYK_NAUCC or NCAS0E02380.
- H2O + L-arginine => ornithine + urea in the cytoplasm. arginase (EC 3.5.3.1), encoded by G0VCG1_NAUCC.
- carbamoyl phosphate + ornithine => H+ + L-citrulline + phosphate in the cytoplasm. ornithine carbamoyltransferase (EC 2.1.3.3), encoded by G0V7Q0_NAUCC.
- ATP + L-aspartate + L-citrulline <=> (N(omega)-L-arginino)succinic acid + AMP + diphosphate + H+ in the cytoplasm. argininosuccinate synthase (EC 6.3.4.5), encoded by NCAS0C03640.
- H+ + ornithine => CO2 + putrescine in the cytoplasm. ornithine decarboxylase (EC 4.1.1.17), encoded by G0V5T4_NAUCC.
- D-erythro-1-(imidazol-4-yl)glycerol 3-phosphate => 3-(imidazol-4-yl)-2-oxopropyl dihydrogen phosphate + H2O in the cytoplasm. imidazoleglycerol-phosphate dehydratase (EC 4.2.1.19), encoded by G0VBD2_NAUCC.
- H2O + L-glutamine + PRPP => 5-phosphoribosylamine + diphosphate + L-glutamate in the cytoplasm. phosphoribosylpyrophosphate amidotransferase (EC 2.4.2.14), encoded by G0VE34_NAUCC.
- D-xylulose 5-phosphate + ribose-5-phosphate <=> glyceraldehyde 3-phosphate + sedoheptulose 7-phosphate in the cytoplasm. transketolase 1 (EC 2.2.1.1), encoded by G0VJU0_NAUCC or G0V883_NAUCC.
- D-fructose 1,6-bisphosphate <=> dihydroxyacetone phosphate + glyceraldehyde 3-phosphate in the cytoplasm. fructose-bisphosphate aldolase (EC 4.1.2.13), encoded by G0VJC3_NAUCC.
- D-fructose 1-phosphate <=> D-glyceraldehyde + dihydroxyacetone phosphate in the cytoplasm. D-fructose 1-phosphate D-glyceraldehyde-3-phosphate-lyase (EC 4.1.2.13), encoded by G0VJC3_NAUCC.
- dihydroxyacetone phosphate + H+ + NADH => glycerol 3-phosphate + NAD in the cytoplasm. glycerol-3-phosphate dehydrogenase (NAD) (EC 1.1.1.8), encoded by NCAS0I02050 or NCAS0I02050.
- sedoheptulose 1,7-bisphosphate <=> D-erythrose 4-phosphate + dihydroxyacetone phosphate in the cytoplasm. sedoheptulose 1,7-bisphosphate D-glyceraldehyde-3-phosphate-lyase (EC 4.1.2.13), encoded by G0VJC3_NAUCC.
- glyceraldehyde 3-phosphate + sedoheptulose 7-phosphate <=> D-erythrose 4-phosphate + D-fructose 6-phosphate in the cytoplasm. transaldolase (EC 2.2.1.2), encoded by G0VKQ5_NAUCC.
- D-erythrose 4-phosphate + D-xylulose 5-phosphate <=> D-fructose 6-phosphate + glyceraldehyde 3-phosphate in the cytoplasm. transketolase 2 (EC 2.2.1.1), encoded by G0VJU0_NAUCC or G0V883_NAUCC.
- D-glucose 6-phosphate <=> D-fructose 6-phosphate in the cytoplasm. glucose-6-phosphate isomerase (EC 5.3.1.9), encoded by G0VBH6_NAUCC.
- D-mannose 6-phosphate <=> D-fructose 6-phosphate in the cytoplasm. mannose-6-phosphate isomerase (EC 5.3.1.8), encoded by G0V782_NAUCC.
- ATP + D-fructose 6-phosphate => ADP + D-fructose 1,6-bisphosphate + H+ in the cytoplasm. phosphofructokinase (EC 2.7.1.11), encoded by G0VGB3_NAUCC or G0VEM6_NAUCC.
- D-fructose 1,6-bisphosphate + H2O => D-fructose 6-phosphate + phosphate in the cytoplasm. fructose-bisphosphatase (EC 3.1.3.11), encoded by G0VKS4_NAUCC.
- glyceraldehyde 3-phosphate + NAD + phosphate <=> 1,3-bisphospho-D-glycerate + H+ + NADH in the cytoplasm. glyceraldehyde-3-phosphate dehydrogenase (EC 1.2.1.12), encoded by G0VDX5_NAUCC or G0VDX5_NAUCC or G0VDX5_NAUCC or NCAS0F04110.
- 1,3-bisphospho-D-glycerate <=> 2,3-bisphospho-D-glyceric acid + H+ in the cytoplasm. diphosphoglyceromutase (EC 5.4.2.11), encoded by G0VGV0_NAUCC.
- 1,3-bisphospho-D-glycerate + ADP <=> 3-phosphonato-D-glycerate(3-) + ATP in the cytoplasm. phosphoglycerate kinase (EC 2.7.2.3), encoded by NCAS0G03180 or NCAS0G03180.
- 3-phosphonato-D-glycerate(3-) <=> 2-phospho-D-glyceric acid in the cytoplasm. phosphoglycerate mutase (EC 5.4.2.11), encoded by G0VB23_NAUCC or G0VGV0_NAUCC.
- dihydroxyacetone phosphate <=> glyceraldehyde 3-phosphate in the cytoplasm. triose-phosphate isomerase (EC 5.3.1.1), encoded by G0V834_NAUCC.
- ATP + sedoheptulose 7-phosphate => ADP + H+ + sedoheptulose 1,7-bisphosphate in the cytoplasm. phosphofructokinase (s7p) (EC 2.7.1.11), encoded by G0VGB3_NAUCC or G0VEM6_NAUCC.
- sedoheptulose 1,7-bisphosphate => phosphate + sedoheptulose 7-phosphate in the cytoplasm. sedoheptulose bisphosphatase (EC 3.1.3.37), encoded by G0VAE6_NAUCC.
- D-ribulose 5-phosphate <=> D-xylulose 5-phosphate in the cytoplasm. ribulose 5-phosphate 3-epimerase (EC 5.1.3.1), encoded by G0V7S8_NAUCC.
- acetyl-CoA + ATP + bicarbonate => ADP + H+ + malonyl-CoA + phosphate in the cytoplasm. acetyl-CoA carboxylase, reaction (EC 6.3.4.14), encoded by G0V900_NAUCC and NCAS0D04380.
- acetyl-CoA + glyoxylate + H2O => (S)-malate + CoA + H+ in the cytoplasm. malate synthase (EC 2.3.3.9), encoded by G0VIA3_NAUCC or G0VES9_NAUCC.
- D-erythrose 4-phosphate + H2O + phosphoenolpyruvate => 7-phospho-2-dehydro-3-deoxy-D-arabino-heptonic acid + phosphate in the mitochondrion. 2-deoxy-D-arabino-heptulosonate 7-phosphate synthetase (EC 2.5.1.54), encoded by G0V816_NAUCC or G0VIU8_NAUCC.
- 2-hexaprenyl-6-methoxyphenol + oxygen => 2-hexaprenyl-6-methoxy-1,4-benzoquinone + H2O in the mitochondrion. 2-hexaprenyl-6-methoxyphenol monooxygenase (EC 1.14.13.-, 2.1.1.114, 2.1.1.201, 2.1.1.64, 2.7.-.-), encoded by G0VBQ4_NAUCC and G0VEC1_NAUCC and G0VF63_NAUCC and G0VFU0_NAUCC and G0VB72_NAUCC and G0VA16_NAUCC and G0VJ42_NAUCC.
- 2-hexaprenyl-6-methoxy-1,4-benzoquinone + S-adenosyl-L-methionine => 2-hexaprenyl-6-methoxy-3-methyl-1,4-benzoquinone + H+ + S-adenosyl-L-homocysteine in the mitochondrion. 2-hexaprenyl-6-methoxy-1,4-benzoquinone methyltransferase (EC 1.14.13.-, 2.1.1.114, 2.1.1.201, 2.1.1.64, 2.7.-.-), encoded by G0VBQ4_NAUCC and G0VEC1_NAUCC and G0VF63_NAUCC and G0VFU0_NAUCC and G0VB72_NAUCC and G0VA16_NAUCC and G0VJ42_NAUCC.
- 2-hexaprenyl-6-methoxy-3-methyl-1,4-benzoquinone + H+ + NADH + oxygen => 2-hexaprenyl-5-hydroxy-6-methoxy-3-methyl-1,4-benzoquinone + H2O + NAD in the mitochondrion. quinone oxidoreductase (EC 1.14.13.-, 2.1.1.114, 2.1.1.201, 2.1.1.64, 2.7.-.-), encoded by G0VBQ4_NAUCC and G0VEC1_NAUCC and G0VF63_NAUCC and G0VFU0_NAUCC and G0VB72_NAUCC and G0VA16_NAUCC and G0VJ42_NAUCC.
- 2-hexaprenyl-5-hydroxy-6-methoxy-3-methyl-1,4-benzoquinone + H+ + S-adenosyl-L-methionine => S-adenosyl-L-homocysteine + ubiquinol-6 in the mitochondrion. hexaprenyldihydroxybenzoate methyltransferase (EC 1.14.13.-, 2.1.1.114, 2.1.1.201, 2.1.1.64, 2.7.-.-), encoded by G0VBQ4_NAUCC and G0VEC1_NAUCC and G0VF63_NAUCC and G0VFU0_NAUCC and G0VB72_NAUCC and G0VA16_NAUCC and G0VJ42_NAUCC.
- (2S)-2-isopropyl-3-oxosuccinate + H+ => 4-methyl-2-oxopentanoate + CO2 in the mitochondrion. 2-oxo-4-methyl-3-carboxypentanoate decarboxylation (EC 2.6.1.42), encoded by G0VL14_NAUCC or G0VL14_NAUCC.
- 2-oxoglutarate + L-leucine <=> 4-methyl-2-oxopentanoate + L-glutamate in the mitochondrion. leucine transaminase (EC 2.6.1.42), encoded by G0VL14_NAUCC or G0VL14_NAUCC.
- 2-acetamido-5-oxopentanoate + L-glutamate => 2-oxoglutarate + N(2)-acetyl-L-ornithine in the mitochondrion. acteylornithine transaminase (EC 2.6.1.11), encoded by G0VD67_NAUCC.
- 2-oxoglutarate + L-isoleucine <=> (S)-3-methyl-2-oxopentanoate + L-glutamate in the mitochondrion. isoleucine transaminase (EC 2.6.1.42), encoded by G0VL14_NAUCC or G0VL14_NAUCC.
- L-glutamate + oxaloacetate => 2-oxoglutarate + L-aspartate in the mitochondrion. aspartate transaminase (EC 2.6.1.1), encoded by G0V6N5_NAUCC.
- 2-oxoglutarate + erythro-4-hydroxy-L-glutamic acid => 4-hydroxy-2-oxoglutarate + L-glutamate in the mitochondrion. L-erythro-4-hydroxyglutamate:2-oxoglutarate aminotransferase (EC 2.6.1.1), encoded by G0V6N5_NAUCC.
- ATP + L-glutamate + tRNA(Glu) => AMP + diphosphate + Glu-tRNA(Glu) in the mitochondrion. glutamyl-tRNA synthetase (EC 6.1.1.17), encoded by G0VJP3_NAUCC.
- acetyl-CoA + L-glutamate <=> CoA + H+ + N-acetyl-L-glutamate in the mitochondrion. N-acteylglutamate synthase (EC 2.3.1.1, 2.3.1.35), encoded by G0V7P0_NAUCC or G0V7C5_NAUCC.
- ATP + N-acetyl-L-glutamate => ADP + N-acetyl-L-gamma-glutamyl phosphate in the mitochondrion. acetylglutamate kinase (EC 1.2.1.38, 2.7.2.8), encoded by G0VFX8_NAUCC.
- H+ + N-acetyl-L-gamma-glutamyl phosphate + NADPH => 2-acetamido-5-oxopentanoate + NADP(+) + phosphate in the mitochondrion. N-acetyl-g-glutamyl-phosphate reductase (EC 1.2.1.38, 2.7.2.8), encoded by G0VFX8_NAUCC.
- acetaldehyde + H2O + NADP(+) => acetate + 2 H+ + NADPH in the mitochondrion. aldehyde dehydrogenase (acetylaldehyde, NADP) (EC 1.2.1.5), encoded by G0VCK2_NAUCC or G0VJM5_NAUCC or G0VFZ0_NAUCC.
- acetate + ATP + CoA => acetyl-CoA + AMP + diphosphate in the mitochondrion. acetyl-CoA synthetase (EC 6.2.1.1), encoded by G0V773_NAUCC or NCAS0C03040 or NCAS0B03240.
- 3-methyl-2-oxobutanoate + acetyl-CoA + H2O => 2-isopropylmalate + CoA + H+ in the mitochondrion. 2-isopropylmalate synthase (EC 2.3.3.13), encoded by G0VA45_NAUCC.
- 2 acetyl-CoA <=> acetoacetyl-CoA + CoA in the mitochondrion. acetyl-CoA C-acetyltransferase (EC 2.3.1.9), encoded by G0VCN0_NAUCC.
- acetoacetyl-CoA + acetyl-CoA + H2O => 3-hydroxy-3-methylglutaryl-CoA + CoA + H+ in the mitochondrion. hydroxymethylglutaryl CoA synthase (EC 2.3.3.10), encoded by G0VBZ8_NAUCC.
- acetyl-CoA + ATP + bicarbonate => ADP + H+ + malonyl-CoA + phosphate in the mitochondrion. acetyl-Coa carboxylase (EC 6.3.4.14, 6.4.1.2), encoded by NCAS0D04380.
- acetyl-CoA + H2O + oxaloacetate => citrate + CoA + H+ in the mitochondrion. citrate synthase (EC 2.3.3.1), encoded by G0VDD3_NAUCC or G0VAN3_NAUCC.
- citrate <=> cis-aconitate + H2O in the mitochondrion. citrate to cis-aconitate(3-) (EC 4.2.1.3), encoded by G0V6Q4_NAUCC or G0VG80_NAUCC.
- cis-aconitate + H2O <=> isocitrate in the mitochondrion. cis-aconitate(3-) to isocitrate (EC 4.2.1.3), encoded by G0V6Q4_NAUCC or G0VG80_NAUCC.
- isocitrate + NAD => 2-oxoglutarate + CO2 + NADH in the mitochondrion. isocitrate dehydrogenase (NAD+) (EC 1.1.1.41), encoded by G0V9U6_NAUCC and G0VJ56_NAUCC.
- 2-oxoglutarate + H+ + lipoamide => CO2 + S(8)-succinyldihydrolipoamide in the mitochondrion. oxoglutarate dehydrogenase (lipoamide) (EC 1.2.4.2, 1.8.1.4, 2.3.1.61), encoded by G0VBW9_NAUCC and NCAS0J00500 and G0V9W9_NAUCC.
- CoA + S(8)-succinyldihydrolipoamide => dihydrolipoamide + succinyl-CoA in the mitochondrion. oxoglutarate dehydrogenase (dihydrolipoamide S-succinyltransferase) (EC 1.2.4.2, 1.8.1.4, 2.3.1.61), encoded by G0VBW9_NAUCC and NCAS0J00500 and G0V9W9_NAUCC.
- dihydrolipoamide + NAD => H+ + lipoamide + NADH in the mitochondrion. glycine-cleavage complex (lipoamide) (EC 1.2.4.2, 1.4.4.2, 1.8.1.4, 2.1.2.10, 2.3.1.61), encoded by (G0V763_NAUCC and G0V801_NAUCC and NCAS0J00500 and G0VEH3_NAUCC) or (G0VBW9_NAUCC and NCAS0J00500 and G0V9W9_NAUCC).
- H+ + L-glycine + lipoamide => CO2 + S(8)-aminomethyldihydrolipoamide in the mitochondrion. glycine-cleavage complex (lipoamide) (EC 1.4.4.2, 1.8.1.4, 2.1.2.10), encoded by G0V763_NAUCC and G0V801_NAUCC and NCAS0J00500 and G0VEH3_NAUCC.
- S(8)-aminomethyldihydrolipoamide + THF => 5,10-methylenetetrahydrofolate + ammonium + dihydrolipoamide in the mitochondrion. glycine-cleavage system (lipoamide) (EC 1.4.4.2, 1.8.1.4, 2.1.2.10), encoded by G0V763_NAUCC and G0V801_NAUCC and NCAS0J00500 and G0VEH3_NAUCC.
- 3-methyl-2-oxobutanoate + 5,10-methylenetetrahydrofolate + H2O => 2-dehydropantoate + THF in the mitochondrion. 3-methyl-2-oxobutanoate hydroxymethyltransferase (EC 2.1.2.11), encoded by G0VBF0_NAUCC.